A KEGG organism pathway
Organism: Leishmania mexicana (Eukaryotes > Protists > Euglenozoa > Kinetoplasts)
Genes are placed on KEGG's reference pathway by orthology. The organism may not use every step.
Only part of this genome's gene assignments is listed here.

## Reaction sequence 1
1. L-Glutamate => gamma-L-Glutamyl-L-cysteine. ATP + L-Glutamate + L-Cysteine <=> ADP + Orthophosphate + gamma-L-Glutamyl-L-cysteine (R00894, EC 6.3.2.2). Catalysed by glutamate---cysteine ligase catalytic subunit: LMXM_18_1660.
2. gamma-L-Glutamyl-L-cysteine => Glutathione. ATP + gamma-L-Glutamyl-L-cysteine + Glycine <=> ADP + Orthophosphate + Glutathione (R00497, EC 6.3.2.3). Catalysed by glutathione synthase: LMXM_14_0910.

## Further reactions
- 5-Oxoproline => L-Glutamate. ATP + 5-Oxoproline + 2 H2O <=> ADP + Orthophosphate + L-Glutamate (R00251, EC 3.5.2.9). Catalysed by 5-oxoprolinase (ATP-hydrolysing): LMXM_18_1040.
- Glutathione => Glutathione disulfide. Hydrogen peroxide + 2 Glutathione <=> Glutathione disulfide + 2 H2O (R00274, EC 1.11.1.9). Catalysed by glutathione peroxidase: LMXM_36_3010.
- Cys-Gly => Glycine + L-Cysteine. Cys-Gly + H2O <=> L-Cysteine + Glycine (R00899, EC 3.4.11.1). Catalysed by leucyl aminopeptidase: LMXM_23_0950.
- Spermidine + Glutathione => Glutathionylspermidine. ATP + Glutathione + Spermidine <=> ADP + Orthophosphate + Glutathionylspermidine (R01917, EC 6.3.1.8, 6.3.1.9). Catalysed by trypanothione synthetase/amidase: LMXM_27_1870; glutathionylspermidine synthase: LMXM_25_2380.
- Glutathionylspermidine => Spermidine + Glutathione. Glutathionylspermidine + H2O <=> Glutathione + Spermidine (R01918, EC 3.5.1.-). Catalysed by trypanothione synthetase/amidase: LMXM_27_1870.
- R-S-Cysteinylglycine => S-Substituted L-cysteine + Glycine. R-S-Cysteinylglycine + H2O <=> S-Substituted L-cysteine + Glycine (R04951, EC 3.4.11.1). Catalysed by leucyl aminopeptidase: LMXM_23_0950.
- Spermine + Glutathione => Glutathionylspermine. ATP + Glutathione + Spermine <=> ADP + Orthophosphate + Glutathionylspermine (R08352, EC 6.3.1.9). Catalysed by trypanothione synthetase/amidase: LMXM_27_1870.
- Glutathionylspermine => Bis(glutathionyl)spermine. ATP + Glutathione + Glutathionylspermine <=> ADP + Orthophosphate + Bis(glutathionyl)spermine (R08353, EC 6.3.1.9). Catalysed by trypanothione synthetase/amidase: LMXM_27_1870.
- Aminopropylcadaverine + Glutathione => Glutathionylaminopropylcadaverine. ATP + Glutathione + Aminopropylcadaverine <=> ADP + Orthophosphate + Glutathionylaminopropylcadaverine (R08354, EC 6.3.1.9). Catalysed by trypanothione synthetase/amidase: LMXM_27_1870.
- Glutathionylaminopropylcadaverine => Homotrypanothione. ATP + Glutathione + Glutathionylaminopropylcadaverine <=> ADP + Orthophosphate + Homotrypanothione (R08355, EC 6.3.1.9). Catalysed by trypanothione synthetase/amidase: LMXM_27_1870.
- Homotrypanothione => Glutathionylaminopropylcadaverine. Homotrypanothione + H2O <=> Glutathione + Glutathionylaminopropylcadaverine (R08351, EC 3.5.1.-). Catalysed by trypanothione synthetase/amidase: LMXM_27_1870.
- Glutathione <=> Cys-Gly + 5-Oxoproline (R11861, EC 4.3.2.7). Catalysed by glutathione-specific gamma-glutamylcyclotransferase: LMXM_22_1190, LMXM_22_1200.
- Glutathionylspermidine => Trypanothione. ATP + Glutathionylspermidine + Glutathione <=> ADP + Orthophosphate + Trypanothione (R03822, EC 6.3.1.9). Catalysed by trypanothione synthetase/amidase: LMXM_27_1870.
- Trypanothione => Glutathionylspermidine. Trypanothione + H2O <=> Glutathione + Glutathionylspermidine (R08350, EC 3.5.1.-). Catalysed by trypanothione synthetase/amidase: LMXM_27_1870.
- NADPH + Trypanothione disulfide => NADP+ + Trypanothione. Trypanothione + NADP+ <=> Trypanothione disulfide + NADPH + H+ (R03821, EC 1.8.1.12). Catalysed by trypanothione-disulfide reductase: LMXM_05_0350.
- Tryparedoxin => Tryparedoxin disulfide. Tryparedoxin + ROOH <=> Tryparedoxin disulfide + H2O + ROH (R08360, EC 1.11.1.-). Catalysed by cytosolic tryparedoxin peroxidase, trypanosomatid typical 2-Cys peroxiredoxin: LMXM_15_1040, LMXM_15_1160; mitochondrial tryparedoxin peroxidase, trypanosomatid typical 2-Cys peroxiredoxin: LMXM_23_0040; glutathione peroxidase-type tryparedoxin peroxidase: LMXM_26_0800, LMXM_26_0810.
- Tryparedoxin => Tryparedoxin disulfide. 2'-Deoxyribonucleoside diphosphate + Tryparedoxin disulfide + H2O <=> Ribonucleoside diphosphate + Tryparedoxin (R08363, EC 1.17.4.1). Catalysed by ribonucleoside-diphosphate reductase subunit M1: LMXM_28_0890; ribonucleoside-diphosphate reductase subunit M2: LMXM_22_1290, LMXM_27_2050.
- Trypanothione => Trypanothione disulfide. Trypanothione + ROOH <=> Trypanothione disulfide + H2O + ROH (R08362, EC 1.11.1.-). Catalysed by cytosolic tryparedoxin peroxidase, trypanosomatid typical 2-Cys peroxiredoxin: LMXM_15_1040, LMXM_15_1160; mitochondrial tryparedoxin peroxidase, trypanosomatid typical 2-Cys peroxiredoxin: LMXM_23_0040.
- Trypanothione => Trypanothione disulfide. 2'-Deoxyribonucleoside diphosphate + Trypanothione disulfide + H2O <=> Ribonucleoside diphosphate + Trypanothione (R08364, EC 1.17.4.1). Catalysed by ribonucleoside-diphosphate reductase subunit M1: LMXM_28_0890; ribonucleoside-diphosphate reductase subunit M2: LMXM_22_1290, LMXM_27_2050.
- NADP+ => NADPH. Isocitrate + NADP+ <=> 2-Oxoglutarate + CO2 + NADPH + H+ (R00267, EC 1.1.1.42). Catalysed by isocitrate dehydrogenase: LMXM_10_0290, LMXM_32_2550.
- NADP+ => NADPH. 6-Phospho-D-gluconate + NADP+ <=> D-Ribulose 5-phosphate + CO2 + NADPH + H+ (R01528, EC 1.1.1.44). Catalysed by 6-phosphogluconate dehydrogenase: LMXM_34_3340.
- NADP+ => NADPH. beta-D-Glucose 6-phosphate + NADP+ <=> D-Glucono-1,5-lactone 6-phosphate + NADPH + H+ (R02736, EC 1.1.1.363, 1.1.1.49). Catalysed by glucose-6-phosphate 1-dehydrogenase: LMXM_33_0080.
- Ascorbate => Dehydroascorbate. Ascorbate + Hydrogen peroxide <=> Dehydroascorbate + 2 H2O (R00644, EC 1.11.1.11). Catalysed by L-ascorbate peroxidase: LMXM_33_0070.
- L-Ornithine => Putrescine. L-Ornithine <=> Putrescine + CO2 (R00670, EC 4.1.1.17). Catalysed by ornithine decarboxylase: LMXM_12_0280.
- Putrescine => Spermidine. S-Adenosylmethioninamine + Putrescine <=> 5'-Methylthioadenosine + Spermidine (R01920, EC 2.5.1.16). Catalysed by spermidine synthase: LMXM_04_0580.
- Bis(glutathionyl)spermine disulfide => Bis(glutathionyl)spermine. Bis(glutathionyl)spermine + NADP+ <=> Bis(glutathionyl)spermine disulfide + NADPH + H+ (R08356, EC 1.8.1.12). Catalysed by trypanothione-disulfide reductase: LMXM_05_0350.
- Homotrypanothione disulfide => Homotrypanothione. Homotrypanothione + NADP+ <=> Homotrypanothione disulfide + NADPH + H+ (R08357, EC 1.8.1.12). Catalysed by trypanothione-disulfide reductase: LMXM_05_0350.
- Cadaverine => Aminopropylcadaverine. S-Adenosylmethioninamine + Cadaverine <=> 5'-Methylthioadenosine + Aminopropylcadaverine (R08359, EC 2.5.1.16). Catalysed by spermidine synthase: LMXM_04_0580.

The pathway described above: Glutathione metabolism - Leishmania mexicana
KEGG pathway lmi00480
Class: Metabolism > Metabolism of other amino acids
